Organism: Morganella psychrotolerans. Proteins placed by automatic annotation (unreviewed entries).

Member: dTDP-4-amino-4,6-dideoxygalactose transaminase (EC 2.6.1.59). Genes: wecE (AYY18_17630, A0A1B8HRK4)
  dTDP-4-amino-4,6-dideoxy-alpha-D-galactose + 2-oxoglutarate = dTDP-4-dehydro-6-deoxy-alpha-D-glucose + L-glutamate [RHEA:10368]
Member: UDP-N-acetylglucosamine 2-epimerase (non-hydrolyzing) (EC 5.1.3.14). Genes: wecB (AYY18_17605, A0A1B8HRH4)
  UDP-N-acetyl-alpha-D-glucosamine = UDP-N-acetyl-alpha-D-mannosamine [RHEA:17213]
Member: UDP-N-acetyl-D-mannosamine dehydrogenase (EC 1.1.1.336). Genes: wecC (AYY18_17610, A0A1B8HRC1)
  UDP-N-acetyl-alpha-D-mannosamine + 2 NAD(+) + H2O = UDP-N-acetyl-alpha-D-mannosaminouronate + 2 NADH + 3 H(+) [RHEA:25780]
Member: UDP-N-acetylglucosamine--undecaprenyl-phosphate N-acetylglucosaminephosphotransferase (EC 2.7.8.33). Genes: wecA (AYY18_17595, A0A1B8HQX5)
  di-trans,octa-cis-undecaprenyl phosphate + UDP-N-acetyl-alpha-D-glucosamine = N-acetyl-alpha-D-glucosaminyl-di-trans,octa-cis-undecaprenyl diphosphate + UMP [RHEA:28090]
Member: lipopolysaccharide N-acetylmannosaminouronosyltransferase (EC 2.4.1.180). Genes: wecG (AYY18_17650, A0A1B8HQY7)
  UDP-N-acetyl-alpha-D-mannosaminouronate + N-acetyl-alpha-D-glucosaminyl-di-trans,octa-cis-undecaprenyl diphosphate = beta-D-ManNAcA-(1->4)-alpha-D-GlcNAc-di-trans,octa-cis-undecaprenyl diphosphate + UDP + H(+) [RHEA:28366]
Member: TDP-N-acetylfucosamine:lipid II N-acetylfucosaminyltransferase (EC 2.4.1.325). Genes: wecF (AYY18_17640, A0A1B8HR89)
  beta-D-ManNAcA-(1->4)-alpha-D-GlcNAc-di-trans,octa-cis-undecaprenyl diphosphate + dTDP-4-acetamido-4,6-dideoxy-alpha-D-galactose = alpha-D-FucNAc4-(1->4)-beta-D-ManNAcA-(1->4)-D-GlcNAc-undecaprenyl diphosphate + dTDP + H(+) [RHEA:28759]
Member: dTDP-4-amino-4,6-dideoxy-D-galactose acyltransferase (EC 2.3.1.210). Genes: wecD (AYY18_17625, A0A1B8HRJ8)
  dTDP-4-amino-4,6-dideoxy-alpha-D-galactose + acetyl-CoA = dTDP-4-acetamido-4,6-dideoxy-alpha-D-galactose + CoA + H(+) [RHEA:34443]
Other members. Genes: wzzE (AYY18_17600, A0A1B8HQZ0), wzxE (AYY18_17635, A0A1B8HR37), wzyE (AYY18_17645, A0A1B8HRR5)

Pathway: enterobacterial common antigen biosynthesis (bacterial outer membrane biogenesis) in Morganella psychrotolerans.
